Organism: Pontibacter ramchanderi. Proteins placed by automatic annotation (unreviewed entries).

Sub-pathway: (S)-malate from fumarate
Step 1 of 1: fumarate hydratase (EC 4.2.1.2). Genes: fumC (BD749_2389, A0A2N3UCZ6)
  (S)-malate = fumarate + H2O [RHEA:12460]

Sub-pathway: oxaloacetate from (S)-malate (quinone route)
Step 1 of 1: malate dehydrogenase (quinone) (EC 1.1.5.4). Genes: mqo (BD749_0170, A0A2N3V0U5)
  (S)-malate + a quinone = a quinol + oxaloacetate [RHEA:46012]

Sub-pathway: isocitrate from oxaloacetate
Step 1 of 2: citrate synthase (unknown stereospecificity) (EC 2.3.3.16); citrate (Si)-synthase (EC 2.3.3.1). Genes: BD749_0692 (A0A2N3V2F4)
  oxaloacetate + acetyl-CoA + H2O = citrate + CoA + H(+) [RHEA:16845]
Step 2 of 2: aconitate hydratase (EC 4.2.1.3). Genes: BD749_1270 (A0A2N3V3W5)
  citrate = D-threo-isocitrate [RHEA:10336]

Sub-pathway: succinate from succinyl-CoA (ligase route)
Step 1 of 1: succinate--CoA ligase (ADP-forming) (EC 6.2.1.5); succinate--CoA ligase (GDP-forming) (EC 6.2.1.4). Genes: sucD (BD749_3298, A0A2N3U9P8), sucC (BD749_1254, A0A2N3V3W2)
  succinate + ATP + CoA = succinyl-CoA + ADP + phosphate [RHEA:17661]
  GTP + succinate + CoA = succinyl-CoA + GDP + phosphate [RHEA:22120]

Pathway: tricarboxylic acid cycle (carbohydrate metabolism) in Pontibacter ramchanderi.
